L-homocysteine biosynthesis in Streptomyces lonarensis

Class: Amino-acid biosynthesis. Proteins placed by automatic annotation (unreviewed entries).

Sub-pathway: L-homocysteine from S-adenosyl-L-homocysteine
Step 1 of 1: adenosylhomocysteinase (EC 3.13.2.1). Genes: ahcY (HCN56_17440, A0A7X6I052)
  S-adenosyl-L-homocysteine + H2O = L-homocysteine + adenosine [RHEA:21708]
